Pathway: Cysteine and methionine metabolism - Alicyclobacillus cycloheptanicus
KEGG pathway acyc00270
Organism: Alicyclobacillus cycloheptanicus (Prokaryotes > Bacteria > Bacilli > Alicyclobacillus)
Projected from a reference pathway through KEGG orthologs, so not all of it need apply to this organism.
Class: Metabolism > Amino acid metabolism

## Methionine salvage pathway (module M00034, complete in this genome)
(1) L-Methionine => S-Adenosyl-L-methionine. Orthophosphate + Diphosphate + S-Adenosyl-L-methionine <=> ATP + L-Methionine + H2O (R00177, EC 2.5.1.6). Catalysed by S-adenosylmethionine synthetase: JI721_08385.
(2) S-Adenosyl-L-methionine => S-Adenosylmethioninamine. S-Adenosyl-L-methionine + H+ <=> S-Adenosylmethioninamine + CO2 (R00178, EC 4.1.1.50). Catalysed by S-adenosylmethionine decarboxylase: JI721_11900.
(3) S-Adenosylmethioninamine => 5'-Methylthioadenosine. S-Adenosylmethioninamine + Putrescine <=> 5'-Methylthioadenosine + Spermidine (R01920, EC 2.5.1.16). Catalysed by spermidine synthase: speE (JI721_05940), JI721_15980.
(4) 5'-Methylthioadenosine => 5-Methylthio-D-ribose. Reaction R01401. No gene is listed for this step.
(5) 5-Methylthio-D-ribose => S-Methyl-5-thio-D-ribose 1-phosphate. ATP + 5-Methylthio-D-ribose <=> ADP + S-Methyl-5-thio-D-ribose 1-phosphate (R04143, EC 2.7.1.100). Catalysed by 5-methylthioribose kinase: mtnK (JI721_10655).
- Alternative to steps 4-5: 5'-Methylthioadenosine => S-Methyl-5-thio-D-ribose 1-phosphate. 5'-Methylthioadenosine + Orthophosphate <=> Adenine + S-Methyl-5-thio-D-ribose 1-phosphate (R01402, EC 2.4.2.28). Catalysed by purine-nucleoside/S-methyl-5'-thioadenosine phosphorylase / adenosine deaminase: pgeF (JI721_00960).
(6) S-Methyl-5-thio-D-ribose 1-phosphate <=> S-Methyl-5-thio-D-ribulose 1-phosphate (R04420, EC 5.3.1.23). Catalysed by methylthioribose-1-phosphate isomerase: mtnA (JI721_16655).
(7) S-Methyl-5-thio-D-ribulose 1-phosphate => 2,3-Diketo-5-methylthiopentyl-1-phosphate. S-Methyl-5-thio-D-ribulose 1-phosphate <=> 2,3-Diketo-5-methylthiopentyl-1-phosphate + H2O (R07392, EC 4.2.1.109). Catalysed by methylthioribulose-1-phosphate dehydratase: mtnB (JI721_06985).
(8) 2,3-Diketo-5-methylthiopentyl-1-phosphate <=> 2-Hydroxy-3-keto-5-methylthiopentenyl-1-phosphate (R07393, EC 5.3.2.5). Catalysed by 2,3-diketo-5-methylthiopentyl-1-phosphate enolase: JI721_06995.
(9) 2-Hydroxy-3-keto-5-methylthiopentenyl-1-phosphate => 1,2-Dihydroxy-5-(methylthio)pent-1-en-3-one. 2-Hydroxy-3-keto-5-methylthiopentenyl-1-phosphate + H2O <=> 1,2-Dihydroxy-5-(methylthio)pent-1-en-3-one + Orthophosphate (R07394, EC 3.1.3.87). Catalysed by 2-hydroxy-3-keto-5-methylthiopentenyl-1-phosphate phosphatase: JI721_06990.
(10) 1,2-Dihydroxy-5-(methylthio)pent-1-en-3-one => 4-Methylthio-2-oxobutanoic acid. 1,2-Dihydroxy-5-(methylthio)pent-1-en-3-one + Oxygen <=> 4-Methylthio-2-oxobutanoic acid + Formate (R07364, EC 1.13.11.54). Catalysed by 1,2-dihydroxy-3-keto-5-methylthiopentene dioxygenase: JI721_07000.
(11) 4-Methylthio-2-oxobutanoic acid <=> L-Methionine. L-Glutamine + 4-Methylthio-2-oxobutanoic acid <=> 2-Oxoglutaramate + L-Methionine (R12507, EC 2.6.1.117). Catalysed by L-glutamine---4-(methylsulfanyl)-2-oxobutanoate aminotransferase: JI721_02090.

## Methionine biosynthesis, aspartate => homoserine => methionine (module M00017, complete in this genome)
(1) L-Aspartate => 4-Phospho-L-aspartate. ATP + L-Aspartate <=> ADP + 4-Phospho-L-aspartate (R00480, EC 2.7.2.4). Catalysed by aspartate kinase: dapG (JI721_00150), JI721_01690, JI721_03700.
(2) 4-Phospho-L-aspartate => L-Aspartate 4-semialdehyde. L-Aspartate 4-semialdehyde + Orthophosphate + NADP+ <=> 4-Phospho-L-aspartate + NADPH + H+ (R02291, EC 1.2.1.11). Catalysed by aspartate-semialdehyde dehydrogenase: asd (JI721_00155).
(3) L-Aspartate 4-semialdehyde <=> L-Homoserine. L-Homoserine + NAD+ <=> L-Aspartate 4-semialdehyde + NADH + H+ (R01773, EC 1.1.1.3). Catalysed by homoserine dehydrogenase: JI721_03585, JI721_10085. Alternatively: L-Homoserine + NADP+ <=> L-Aspartate 4-semialdehyde + NADPH + H+ (R01775, EC 1.1.1.3). Catalysed by homoserine dehydrogenase: JI721_03585, JI721_10085.
(4) L-Homoserine <=> O-Succinyl-L-homoserine. Succinyl-CoA + L-Homoserine <=> CoA + O-Succinyl-L-homoserine (R01777, EC 2.3.1.46). Catalysed by homoserine O-acetyltransferase/O-succinyltransferase: JI721_10080.
(5) O-Succinyl-L-homoserine => L-Cystathionine. O-Succinyl-L-homoserine + L-Cysteine <=> L-Cystathionine + Succinate (R03260, EC 2.5.1.48). Catalysed by cystathionine gamma-synthase: JI721_04430.
(6) From the product of step 3: L-Homoserine => O-Phospho-L-homoserine. ATP + L-Homoserine <=> ADP + O-Phospho-L-homoserine (R01771, EC 2.7.1.39). Catalysed by homoserine kinase: JI721_04350.
(7) O-Phospho-L-homoserine => L-Cystathionine. Reaction R13363. No gene is listed for this step.
(8) L-Cystathionine => L-Homocysteine. L-Cystathionine + H2O <=> L-Homocysteine + Ammonia + Pyruvate (R01286, EC 4.4.1.13). Catalysed by cysteine-S-conjugate beta-lyase: JI721_16920.
(9) L-Homocysteine => L-Methionine. 5-Methyltetrahydrofolate + L-Homocysteine <=> Tetrahydrofolate + L-Methionine (R00946, EC 2.1.1.13). Catalysed by 5-methyltetrahydrofolate--homocysteine methyltransferase: metH (JI721_16950).

## Cysteine biosynthesis, serine => cysteine (module M00021, complete in this genome)
(1) L-Serine <=> O-Acetyl-L-serine. L-Serine + Acetyl-CoA <=> O-Acetyl-L-serine + CoA (R00586, EC 2.3.1.30). Catalysed by serine O-acetyltransferase: JI721_03485.
(2) O-Acetyl-L-serine + Hydrogen sulfide => L-Cysteine. O-Acetyl-L-serine + Hydrogen sulfide <=> L-Cysteine + Acetate (R00897, EC 2.5.1.47). Catalysed by cysteine synthase: cysK (JI721_03355), cysK (JI721_12685).

## Further reactions
- S-Adenosyl-L-homocysteine => L-Homocysteine. S-Adenosyl-L-homocysteine + H2O <=> Adenosine + L-Homocysteine (R00192, EC 3.13.2.1). Catalysed by adenosylhomocysteinase: JI721_04265.
- Methanethiol => L-Methionine. O-Acetyl-L-homoserine + Methanethiol <=> L-Methionine + Acetate (R00651, EC 2.5.1.49). Catalysed by O-acetylhomoserine (thiol)-lyase: JI721_10075.
- 5'-Methylthioadenosine => 5'-S-Methyl-5'-thioinosine. 5'-Methylthioadenosine + H2O <=> 5'-S-Methyl-5'-thioinosine + Ammonia (R09660, EC 3.5.4.31). Catalysed by 5-methylthioadenosine/S-adenosylhomocysteine deaminase: JI721_04895, JI721_16660.
- 5'-S-Methyl-5'-thioinosine => S-Methyl-5-thio-D-ribose 1-phosphate. 5'-S-Methyl-5'-thioinosine + Orthophosphate <=> Hypoxanthine + S-Methyl-5-thio-D-ribose 1-phosphate (R09668, EC 2.4.2.44). Catalysed by 5'-methylthioinosine phosphorylase: mtnP (JI721_16650).
- 1,2-Dihydroxy-5-(methylthio)pent-1-en-3-one => 3-(Methylthio)propanoate. 1,2-Dihydroxy-5-(methylthio)pent-1-en-3-one + Oxygen <=> 3-(Methylthio)propanoate + Formate + CO (R07363, EC 1.13.11.53). Catalysed by 1,2-dihydroxy-3-keto-5-methylthiopentene dioxygenase: JI721_07000.
- S-Inosyl-L-homocysteine => S-Adenosyl-L-homocysteine. S-Adenosyl-L-homocysteine + H2O <=> S-Inosyl-L-homocysteine + Ammonia (R00193, EC 3.5.4.28). Catalysed by 5-methylthioadenosine/S-adenosylhomocysteine deaminase: JI721_04895, JI721_16660.
- L-Homoserine => O-Acetyl-L-homoserine. Acetyl-CoA + L-Homoserine <=> CoA + O-Acetyl-L-homoserine (R01776, EC 2.3.1.31). Catalysed by homoserine O-acetyltransferase/O-succinyltransferase: JI721_10080.
- O-Acetyl-L-homoserine => L-Homocysteine. O-Acetyl-L-homoserine + Hydrogen sulfide <=> L-Homocysteine + Acetate (R01287, EC 2.5.1.49). Catalysed by O-acetylhomoserine (thiol)-lyase: JI721_10075.
- O-Acetyl-L-homoserine => L-Homocysteine. O-Acetyl-L-homoserine + Thiosulfate + Thioredoxin + H+ <=> L-Homocysteine + Sulfite + Thioredoxin disulfide + Acetate (R02026). Catalysed by cystathionine gamma-synthase: JI721_04430; O-acetylhomoserine (thiol)-lyase: JI721_10075.
- O-Acetyl-L-homoserine => L-Cystathionine. O-Acetyl-L-homoserine + L-Cysteine <=> L-Cystathionine + Acetate (R03217, EC 2.5.1.48). Catalysed by cystathionine gamma-synthase: JI721_04430.
- O-Succinyl-L-homoserine => 2-Oxobutanoate. O-Succinyl-L-homoserine + H2O <=> 2-Oxobutanoate + Succinate + Ammonia (R00999, EC 2.5.1.48). Catalysed by cystathionine gamma-synthase: JI721_04430.
- 2-Oxobutanoate <=> (S)-2-Aminobutanoate. (S)-2-Aminobutanoate + 2-Oxoglutarate <=> 2-Oxobutanoate + L-Glutamate (R10991, EC 2.6.1.42). Catalysed by branched-chain amino acid aminotransferase: ilvE (JI721_02275).
- O-Succinyl-L-homoserine => L-Homocysteine. O-Succinyl-L-homoserine + Hydrogen sulfide <=> L-Homocysteine + Succinate (R01288, EC 2.5.1.48). Catalysed by cystathionine gamma-synthase: JI721_04430.
- L-Cysteine <=> Pyruvate. L-Cysteine + H2O <=> Hydrogen sulfide + Pyruvate + Ammonia (R00782, EC 4.4.1.13). Catalysed by cysteine-S-conjugate beta-lyase: JI721_16920.
- 3-Sulfino-L-alanine <=> L-Alanine + Sulfur dioxide (R00863, EC 4.1.1.12). Catalysed by aspartate 4-decarboxylase: aspD (JI721_11695).
- 3-Sulfino-L-alanine => 3-Sulfinylpyruvate. 3-Sulfino-L-alanine + 2-Oxoglutarate <=> 3-Sulfinylpyruvate + L-Glutamate (R02619, EC 2.6.1.1). Catalysed by aspartate aminotransferase: JI721_05950.
- Mercaptopyruvate => Pyruvate. Mercaptopyruvate + Thioredoxin <=> Hydrogen sulfide + Pyruvate + Thioredoxin disulfide (R03105, EC 2.8.1.2). Catalysed by thiosulfate/3-mercaptopyruvate sulfurtransferase: JI721_09965.
- L-Cysteine <=> Mercaptopyruvate. L-Cysteine + 2-Oxoglutarate <=> Mercaptopyruvate + Glutamate (R00896, EC 2.6.1.1). Catalysed by aspartate aminotransferase: JI721_05950.
- L-Cysteate <=> 3-Sulfopyruvate. L-Cysteate + 2-Oxoglutarate <=> 3-Sulfopyruvate + L-Glutamate (R02433, EC 2.6.1.1). Catalysed by aspartate aminotransferase: JI721_05950.
- L-Cysteine <=> D-Cysteine (R00903, EC 5.1.1.10). Catalysed by amino-acid racemase: JI721_14440.
- L-Cystine => Thiocysteine. L-Cystine + H2O <=> Pyruvate + Ammonia + Thiocysteine (R02408, EC 4.4.1.13). Catalysed by cysteine-S-conjugate beta-lyase: JI721_16920.
- L-Serine => Dehydroalanine. L-Serine <=> Dehydroalanine + H2O (R00590, EC 4.3.1.17). Catalysed by L-serine dehydratase: sdaAA (JI721_11625), sdaAB (JI721_11630).
- O-Phospho-L-serine <=> 3-Phosphonooxypyruvate. O-Phospho-L-serine + 2-Oxoglutarate <=> 3-Phosphonooxypyruvate + L-Glutamate (R04173, EC 2.6.1.52). Catalysed by phosphoserine aminotransferase: serC (JI721_01665).
- 3-Phosphonooxypyruvate <=> 3-Phospho-D-glycerate. 3-Phospho-D-glycerate + NAD+ <=> 3-Phosphonooxypyruvate + NADH + H+ (R01513, EC 1.1.1.95). Catalysed by D-3-phosphoglycerate dehydrogenase / 2-oxoglutarate reductase: JI721_01670.
- O-Phospho-L-serine => L-Cysteine. O-Phospho-L-serine + Hydrogen sulfide <=> L-Cysteine + Orthophosphate (R07274, EC 2.5.1.47). Catalysed by cysteine synthase: cysK.
- L-Methionine S-oxide => L-Methionine. L-Methionine + Thioredoxin disulfide + H2O <=> L-Methionine S-oxide + Thioredoxin (R02025, EC 1.8.4.14). Catalysed by L-methionine (R)-S-oxide reductase: JI721_02125.
- (2R)-3-Sulfolactate <=> 3-Sulfopyruvate. (2R)-3-Sulfolactate + NAD+ <=> 3-Sulfopyruvate + NADH + H+ (R07136, EC 1.1.1.37). Catalysed by malate dehydrogenase: mdh (JI721_03255).

## Modules complete in this genome
- Cysteine biosynthesis, serine => cysteine (M00021)
- Methionine salvage pathway (M00034)
- Methionine biosynthesis, aspartate => homoserine => methionine (M00017)
